A KEGG organism pathway
Organism: Chromobacterium violaceum (Prokaryotes > Bacteria > Betaproteobacteria > Chromobacterium)
The steps and any description are KEGG's general ones. This genome's genes are matched to them by orthology.

Reactions
- Chorismate <=> Isochorismate (R01717, EC 5.4.4.2). Catalysed by isochorismate synthase: entC (CV_1485).
- Isochorismate => (2S,3S)-2,3-Dihydro-2,3-dihydroxybenzoate. Isochorismate + H2O <=> (2S,3S)-2,3-Dihydro-2,3-dihydroxybenzoate + Pyruvate (R03037, EC 3.3.2.1). Catalysed by bifunctional isochorismate lyase / aryl carrier protein: entB (CV_1483).
- (2S,3S)-2,3-Dihydro-2,3-dihydroxybenzoate => 2,3-Dihydroxybenzoate. (2S,3S)-2,3-Dihydro-2,3-dihydroxybenzoate + NAD+ <=> 2,3-Dihydroxybenzoate + NADH + H+ (R01505, EC 1.3.1.28). Catalysed by 2,3-dihydro-2,3-dihydroxybenzoate dehydrogenase: entA (CV_1482).
- 2,3-Dihydroxybenzoate => Enterochelin. 6 ATP + 3 2,3-Dihydroxybenzoate + 3 L-Serine <=> Enterochelin + 6 AMP + 6 Diphosphate (R07644, EC 6.3.2.14). Catalysed by bifunctional isochorismate lyase / aryl carrier protein: entB; enterobactin synthetase component D / holo-[acyl-carrier protein] synthase: entD (CV_2650); 2,3-dihydroxybenzoate---[aryl-carrier protein] ligase: entE (CV_1484).
- Isochorismate => Salicylate. Isochorismate <=> Salicylate + Pyruvate (R06602, EC 4.2.99.21). Catalysed by isochorismate pyruvate lyase: CV_3716.

The pathway described above: Biosynthesis of siderophore group nonribosomal peptides - Chromobacterium violaceum
KEGG pathway cvi01053
Class: Metabolism > Metabolism of terpenoids and polyketides
